# Lipid metabolism > fatty acid biosynthesis > mitochondrial fatty acid synthase (mtFAS) system > enoyl-ACP reductase (mtER)

Organism: Acer truncatum
Source: MapMan bin assignment (PLAZA 5.0)

Genes assigned to this bin (1):
- Atru.chr3.3750

Identifier: 5.1.5.7
Parent bin: Lipid metabolism > fatty acid biosynthesis > mitochondrial fatty acid synthase (mtFAS) system
